Organism: Alicyclobacillus sacchari. Proteins placed by automatic annotation (unreviewed entries).

Member: acyl phosphate:glycerol-3-phosphate acyltransferase (EC 2.3.1.275). Genes: plsY (C7445_102311, A0A4R8LSV3)
  an acyl phosphate + sn-glycerol 3-phosphate = a 1-acyl-sn-glycero-3-phosphate + phosphate [RHEA:34075]
Member: phosphate acyltransferase (EC 2.3.1.274). Genes: plsX (C7445_10622, A0A4R8LMP6)
  a fatty acyl-[ACP] + phosphate = an acyl phosphate + holo-[ACP] [RHEA:42292]

Pathway: phospholipid metabolism (lipid metabolism) in Alicyclobacillus sacchari.
